1-deoxy-D-xylulose 5-phosphate biosynthesis in Gallibacterium genomosp. 3

Class: Metabolic intermediate biosynthesis. Proteins placed by automatic annotation (unreviewed entries).

Sub-pathway: 1-deoxy-D-xylulose 5-phosphate from D-glyceraldehyde 3-phosphate and pyruvate
Step 1 of 1: 1-deoxy-D-xylulose-5-phosphate synthase (EC 2.2.1.7). Genes: dxs (QV01_00120, A0A1A7NW75)
  D-glyceraldehyde 3-phosphate + pyruvate + H(+) = 1-deoxy-D-xylulose 5-phosphate + CO2 [RHEA:12605]
